Monobactam biosynthesis - Coccidioides posadasii
KEGG pathway cpw00261
Organism: Coccidioides posadasii (Eukaryotes > Fungi > Ascomycetes > Eurotiomycetes)
Derived from the reference map by orthology, which does not show that the pathway is active here.
Class: Metabolism > Biosynthesis of other secondary metabolites

[Reactions]
L-Aspartate => 4-Phospho-L-aspartate. ATP + L-Aspartate <=> ADP + 4-Phospho-L-aspartate (R00480, EC 2.7.2.4). Catalysed by aspartate kinase: CPC735_028720.
Sulfate => Adenylyl sulfate. ATP + Sulfate <=> Diphosphate + Adenylyl sulfate (R00529, EC 2.7.7.4). Catalysed by sulfate adenylyltransferase: CPC735_057640.

[Other genes on the map]
CPC735_058170: aspartate-semialdehyde dehydrogenase, putative [K00133; EC 1.2.1.11]
